Organism: Aquilegia oxysepala
Source: MapMan bin assignment (PLAZA 5.0)

Genes assigned to this bin (8):
Aqoxy5G03936, Aqoxy5G01869, Aqoxy7G03067, Aqoxy52s006, Aqoxy1G02073, Aqoxy7G03065, Aqoxy5G03937, Aqoxy2G00767

MapMan bin: Amino acid metabolism > biosynthesis > shikimate family > phenylalanine and tyrosine > arogenate dehydrogenase (ADH)
Identifier: 4.1.5.2.3
Parent bin: Amino acid metabolism > biosynthesis > shikimate family > phenylalanine and tyrosine
